L-homocysteine biosynthesis in Winogradskyella endarachnes

Class: Amino-acid biosynthesis. Proteins placed by automatic annotation (unreviewed entries).

Sub-pathway: L-homocysteine from S-adenosyl-L-homocysteine
Step 1 of 1: adenosylhomocysteinase (EC 3.13.2.1). Genes: ahcY (GN138_08985, A0A6L6U8S7)
  S-adenosyl-L-homocysteine + H2O = L-homocysteine + adenosine [RHEA:21708]
